Organism: Acidovorax soli. Proteins placed by automatic annotation (unreviewed entries).

Sub-pathway: L-histidine from 5-phospho-alpha-D-ribose 1-diphosphate
Step 1 of 9: ATP phosphoribosyltransferase (EC 2.4.2.17). Genes: hisG (SAMN05421875_12728, A0A1H4DRB6), hisG (HNP48_003775, A0A7X0PFN5)
  1-(5-phospho-beta-D-ribosyl)-ATP + diphosphate = 5-phospho-alpha-D-ribose 1-diphosphate + ATP [RHEA:18473]
Step 2 of 9: phosphoribosyl-ATP diphosphatase (EC 3.6.1.31). Genes: hisE (SAMN05421875_12718, A0A1H4DR15), hisE (HNP48_003791, A0A7X0UAI2)
  1-(5-phospho-beta-D-ribosyl)-ATP + H2O = 1-(5-phospho-beta-D-ribosyl)-5'-AMP + diphosphate + H(+) [RHEA:22828]
Step 3 of 9: phosphoribosyl-AMP cyclohydrolase (EC 3.5.4.19); phosphoribosyl-ATP diphosphatase (EC 3.6.1.31). Genes: hisI (SAMN05421875_12719, A0A1H4DR35), hisI (HNP48_003790, A0A7X0PFP5)
  1-(5-phospho-beta-D-ribosyl)-5'-AMP + H2O = 1-(5-phospho-beta-D-ribosyl)-5-[(5-phospho-beta-D-ribosylamino)methylideneamino]imidazole-4-carboxamide [RHEA:20049]
  1-(5-phospho-beta-D-ribosyl)-ATP + H2O = 1-(5-phospho-beta-D-ribosyl)-5'-AMP + diphosphate + H(+) [RHEA:22828]
Step 4 of 9: 1-(5-phosphoribosyl)-5-[(5-phosphoribosylamino)methylideneamino]imidazole-4-carboxamide isomerase (EC 5.3.1.16). Genes: hisA (SAMN05421875_12723, A0A1H4DQQ5), hisA (HNP48_003784, A0A7X0PGL2)
  1-(5-phospho-beta-D-ribosyl)-5-[(5-phospho-beta-D-ribosylamino)methylideneamino]imidazole-4-carboxamide = 5-[(5-phospho-1-deoxy-D-ribulos-1-ylimino)methylamino]-1-(5-phospho-beta-D-ribosyl)imidazole-4-carboxamide [RHEA:15469]
Step 5 of 9: imidazole glycerol-phosphate synthase (EC 4.3.2.10). Genes: hisF (SAMN05421875_12720, A0A1H4DR55), hisF (HNP48_003785, A0A7X0PGF4)
  5-[(5-phospho-1-deoxy-D-ribulos-1-ylimino)methylamino]-1-(5-phospho-beta-D-ribosyl)imidazole-4-carboxamide + L-glutamine = D-erythro-1-(imidazol-4-yl)glycerol 3-phosphate + 5-amino-1-(5-phospho-beta-D-ribosyl)imidazole-4-carboxamide + L-glutamate + H(+) [RHEA:24793]
Step 5 of 9: imidazole glycerol-phosphate synthase (EC 4.3.2.10); glutaminase (EC 3.5.1.2). Genes: hisH (SAMN05421875_12724, A0A1H4DQZ2), hisH (HNP48_003783, A0A7X0PFN6)
  5-[(5-phospho-1-deoxy-D-ribulos-1-ylimino)methylamino]-1-(5-phospho-beta-D-ribosyl)imidazole-4-carboxamide + L-glutamine = D-erythro-1-(imidazol-4-yl)glycerol 3-phosphate + 5-amino-1-(5-phospho-beta-D-ribosyl)imidazole-4-carboxamide + L-glutamate + H(+) [RHEA:24793]
  L-glutamine + H2O = L-glutamate + NH4(+) [RHEA:15889]
Step 6 of 9: imidazoleglycerol-phosphate dehydratase (EC 4.2.1.19). Genes: hisB (SAMN05421875_12725, A0A1H4DQH4), hisB (HNP48_003782, A0A7X0PGB2)
  D-erythro-1-(imidazol-4-yl)glycerol 3-phosphate = 3-(imidazol-4-yl)-2-oxopropyl phosphate + H2O [RHEA:11040]
Step 7 of 9: histidinol-phosphate transaminase (EC 2.6.1.9). Genes: hisC (SAMN05421875_12726, A0A1H4DQX0), hisC (HNP48_003781, A0A7X0PFN7), hisC (HNP48_005846, A0A7X0UCL3)
  L-histidinol phosphate + 2-oxoglutarate = 3-(imidazol-4-yl)-2-oxopropyl phosphate + L-glutamate [RHEA:23744]
Step 9 of 9: histidinol dehydrogenase (EC 1.1.1.23). Genes: hisD (SAMN05421875_12727, A0A1H4DR51), hisD (HNP48_003776, A0A7X0UAH8)
  L-histidinol + 2 NAD(+) + H2O = L-histidine + 2 NADH + 3 H(+) [RHEA:20641]

Not placed at a step:
Other members. Genes: hisZ (SAMN05421875_1383, A0A1H4EPP2), hisZ (HNP48_006920, A0A7X0UDJ3)

Pathway: L-histidine biosynthesis (amino-acid biosynthesis) in Acidovorax soli.
